One subsystem of Haecon_GEMv0.1 (haecon-GEM), a genome-scale metabolic model of Haemonchus contortus: 8 reactions and 1 gene.

1. Lecithin Retinol Acyltransferase (11-Cis), EC 1.14.14.1
   11-cis-retinol + PC-LD pool -> 2-lysolecithin pool + retinyl-ester  (cytosol)
   Evidence: PMID 1503811

2. Lecithin Retinol Acyltransferase (9-Cis), EC 5.4.99.7
   9-cis-retinol + PC-LD pool -> 2-lysolecithin pool + Fatty Acid 9-Cis-Retinol  (cytosol)
   Evidence: PMID 1503811

3. Retinol Dehydrogenase (9-Cis, NADPH), EC 1.1.1.105
   9-cis-retinol + NADP+ -> 9-cis-retinal + H+ + NADPH  (cytosol)
   Genes: V3C99_005349
   Evidence: PMID 12226107, 12372410, 12435598, 1503811, 15258582, 15322982

4. MAR02993, EC 2.5.1.18
   9-cis-retinal + H+ + NADPH + O2 -> 4-OH-retinal + H2O + NADP+  (cytosol)
   Evidence: PMID 9647871

5. MAR02960, EC 2.5.1.18
   11-cis-retinal + H+ + NADPH + O2 -> 4-OH-9-cis-retinal + H2O + NADP+  (cytosol)
   Evidence: PMID 9647871

6. MAR03036, EC 1.14.99.1
   H2O + 2 NAD+ + Vitamin A2 <-> 3 H+ + 2 NADH + All-Trans-3,4-Didehydroretinoate  (cytosol)
   Evidence: PMID 9647871

7. MAR03041, EC 2.1.1.6
   13,14-Epoxy-Retinol <-> 14-Hydroxy-4,14-Retro-Retinol  (cytosol)
   Evidence: PMID 9647871

8. MAR03131
   H2O + 13,14-Epoxy-Retinol <-> 13,14-Dihydroxy-Retinol  (cytosol)
   Evidence: PMID 7642543

Subsystem: Vitamin A metabolism